Phosphatidylglycerol biosynthesis in Amazona guildingii

Class: Phospholipid metabolism. Proteins placed by automatic annotation (unreviewed entries).

Sub-pathway: phosphatidylglycerol from CDP-diacylglycerol
Step 1 of 2: CDP-diacylglycerol--glycerol-3-phosphate 1-phosphatidyltransferase (EC 2.7.8.5). Genes: Pgs1 (AMAGUI_R01594, A0A7L0MNJ7)
  a CDP-1,2-diacyl-sn-glycerol + sn-glycerol 3-phosphate = a 1,2-diacyl-sn-glycero-3-phospho-(1'-sn-glycero-3'-phosphate) + CMP + H(+) [RHEA:12593]
